KBase model GCF_001305615.1: Glycerophospholipid metabolism
Organism: Actibacterium sp. EMB200-NS6
93 reactions and 19 genes.
The model file names no subsystems; reactions are grouped by the subsystem or pathway that their identifiers have in BiGG, VMH, KEGG or MetaCyc, so a group may be only a fragment of its pathway.

1. Lysophospholipase L1 (2-acylglycerophosphoethanolamine, n-C16:1) (periplasm) (rxn08807_c0), EC 3.1.1.5
   H2O + 1-Acyl-sn-glycero-3-phosphoethanolamine hexadec-9-enoyl ⇌ H+ + Glycerophosphoethanolamine + hexadecenoate  (cytosol)
   Genes: TQ29_RS13285

2. Lysophospholipase L2 (2-acylglycerophosphoethanolamine, n-C12:0) (rxn08838_c0), EC 3.1.1.5
   H2O + 2-Acyl-sn-glycero-3-phosphoethanolamine dodecanoyl ⇌ H+ + Glycerophosphoethanolamine + ddca  (cytosol)
   Genes: TQ29_RS13285

3. Lysophospholipase L1 (2-acylglycerophosphoethanolamine, n-C18:1) (periplasm) (rxn08809_c0), EC 3.1.1.5
   H2O + L-2-Lysophosphatidylethanolamine ⇌ H+ + Glycerophosphoethanolamine + octadecenoate  (cytosol)
   Genes: TQ29_RS13285

4. Lysophospholipase L2 (2-acylglycerophosphoethanolamine, n-C16:0) (rxn08841_c0), EC 3.1.1.5
   H2O + 2-Acyl-sn-glycero-3-phosphoethanolamine (n-C16:0) ⇌ H+ + Palmitate + Glycerophosphoethanolamine  (cytosol)
   Genes: TQ29_RS13285

5. Lysophospholipase L1 (2-acylglycerophosphotidate, n-C16:0) (periplasm) (rxn08799_c0), EC 3.1.1.5
   H2O + 1-hexadecanoyl-sn-glycerol 3-phosphate ⇌ 2 H+ + Glycerol-3-phosphate + Palmitate  (cytosol)
   Genes: TQ29_RS13285

6. Lysophospholipase L2 (2-acylglycerophosphotidate, n-C12:0) (rxn08817_c0), EC 3.1.1.5
   H2O + 2-dodecanoyl-sn-glycerol 3-phosphate ⇌ 2 H+ + Glycerol-3-phosphate + ddca  (cytosol)
   Genes: TQ29_RS13285

7. Lysophospholipase L1 (2-acylglycerophosphotidate, n-C12:0) (periplasm) (rxn08796_c0), EC 3.1.1.5
   H2O + 1-dodecanoyl-sn-glycerol 3-phosphate ⇌ H+ + Glycerol-3-phosphate + ddca  (cytosol)
   Genes: TQ29_RS13285

8. Lysophospholipase L2 (2-acylglycerophosphotidate, n-C18:1) (rxn08823_c0), EC 3.1.1.5
   H2O + 2-octadec-11-enoyl-sn-glycerol 3-phosphate ⇌ 2 H+ + Glycerol-3-phosphate + octadecenoate  (cytosol)
   Genes: TQ29_RS13285

9. Lysophospholipase L1 (2-acylglycerophosphotidate, n-C18:1) (periplasm) (rxn08802_c0), EC 3.1.1.5
   H2O + 1-octadec-11-enoyl-sn-glycerol 3-phosphate ⇌ 2 H+ + Glycerol-3-phosphate + octadecenoate  (cytosol)
   Genes: TQ29_RS13285

10. sn-Glycerol-3-phosphate:NADP+ 2-oxidoreductase (rxn00612_c0), EC 1.1.1.94
   NADP + Glycerol-3-phosphate ⇌ NADPH + H+ + Glycerone-phosphate  (cytosol)
   Genes: TQ29_RS03615 and TQ29_RS00030

11. sn-Glycerol-3-phosphate:NAD+ 2-oxidoreductase (rxn00611_c0), EC 1.1.1.8, 1.1.1.94
   NAD + Glycerol-3-phosphate ⇌ NADH + H+ + Glycerone-phosphate  (cytosol)
   Genes: TQ29_RS03615 and TQ29_RS00030

12. sn-Glycerol-3-phosphate:(acceptor) 2-oxidoreductase (rxn00616_c0), EC 1.1.5.3, 1.1.99.5
   FAD + H+ + Glycerol-3-phosphate ⇌ Glycerone-phosphate + FADH2  (cytosol)
   Genes: TQ29_RS04980

13. glycerol-3-phosphate acyltransferase (C18:0) (rxn08551_c0), EC 2.3.1.15
   H+ + Glycerol-3-phosphate + Octadecanoyl-ACP → ACP + 1-octadecanoyl-sn-glycerol 3-phosphate  (cytosol)
   Genes: TQ29_RS07680 and TQ29_RS15345

14. Lysophospholipase L1 (2-acylglycerophosphotidate, n-C18:0) (periplasm) (rxn08801_c0), EC 3.1.1.5
   H2O + 1-octadecanoyl-sn-glycerol 3-phosphate ⇌ H+ + Glycerol-3-phosphate + ocdca  (cytosol)
   Genes: TQ29_RS13285

15. Phosphatidylglycerol synthase (n-C16:0) (rxn09111_c0), EC 2.7.8.5
   Glycerol-3-phosphate + CDP-1,2-dihexadecanoylglycerol ⇌ CMP + Phosphatidylglycerophosphate dihexadecanoyl  (cytosol)
   Genes: TQ29_RS15405

16. phosphatidylglycerol phosphate phosphatase (n-C16:0) (rxn09104_c0), EC 3.1.3.27
   H2O + Phosphatidylglycerophosphate dihexadecanoyl → Phosphate + H+ + Phosphatidylglycerol dihexadecanoyl  (cytosol)
   Genes: TQ29_RS09010 or TQ29_RS15390

17. Phosphatidylglycerol synthase (n-C18:1) (rxn09114_c0), EC 2.7.8.5
   Glycerol-3-phosphate + CDP-1,2-dioctadec-11-enoylglycerol ⇌ CMP + Phosphatidylglycerophosphate dioctadec-11-enoyl  (cytosol)
   Genes: TQ29_RS15405

18. phosphatidylglycerol phosphate phosphatase (n-C18:1) (rxn09107_c0), EC 3.1.3.27
   H2O + Phosphatidylglycerophosphate dioctadec-11-enoyl → Phosphate + H+ + Phosphatidylglycerol dioctadec-11-enoyl  (cytosol)
   Genes: TQ29_RS09010 or TQ29_RS15390

19. Lysophospholipase L2 (2-acylglycerophosphotidate, n-C18:0) (rxn08822_c0), EC 3.1.1.5
   H2O + 2-octadecanoyl-sn-glycerol 3-phosphate ⇌ 2 H+ + Glycerol-3-phosphate + ocdca  (cytosol)
   Genes: TQ29_RS13285

20. Lysophospholipase L2 (2-acylglycerophosphotidate, n-C16:1) (rxn08821_c0), EC 3.1.1.5
   H2O + 2-hexadec-9-enoyl-sn-glycerol 3-phosphate ⇌ 2 H+ + Glycerol-3-phosphate + hexadecenoate  (cytosol)
   Genes: TQ29_RS13285

21. glycerol-3-phosphate acyltransferase (C12:0) (rxn08546_c0), EC 2.3.1.15
   Glycerol-3-phosphate + Dodecanoyl-ACP → ACP + 1-dodecanoyl-sn-glycerol 3-phosphate  (cytosol)
   Genes: TQ29_RS07680 and TQ29_RS15345

22. 1-tetradecanoyl-sn-glycerol 3-phosphate O-acyltransferase (n-C12:0) (rxn08083_c0), EC 2.3.1.51
   H+ + Dodecanoyl-ACP + 1-dodecanoyl-sn-glycerol 3-phosphate → ACP + 1,2-didodecanoyl-sn-glycerol 3-phosphate  (cytosol)
   Genes: TQ29_RS09460

23. CDP-diacylglycerol synthetase (n-C12:0) (rxn08306_c0), EC 2.7.7.41
   CTP + 1,2-didodecanoyl-sn-glycerol 3-phosphate ⇌ PPi + H+ + CDP-1,2-didodecanoylglycerol  (cytosol)
   Genes: TQ29_RS08535

24. Phosphatidylglycerol synthase (n-C12:0) (rxn09108_c0), EC 2.7.8.5
   Glycerol-3-phosphate + CDP-1,2-didodecanoylglycerol ⇌ CMP + Phosphatidylglycerophosphate didodecanoyl  (cytosol)
   Genes: TQ29_RS15405

25. phosphatidylglycerol phosphate phosphatase (n-C14:0) (rxn09101_c0), EC 3.1.3.27
   H2O + Phosphatidylglycerophosphate didodecanoyl → Phosphate + H+ + Phosphatidylglycerol didodecanoyl  (cytosol)
   Genes: TQ29_RS09010 or TQ29_RS15390

26. diacylglycerol kinase (n-C12:0) (rxn08294_c0), EC 2.7.1.107
   ATP + 1,2-Diacyl-sn-glycerol didodecanoyl ⇌ ADP + 1,2-didodecanoyl-sn-glycerol 3-phosphate  (cytosol)
   Genes: TQ29_RS15385

27. Phosphatidylglycerol synthase (n-C18:0) (rxn09113_c0), EC 2.7.8.5
   Glycerol-3-phosphate + CDP-1,2-dioctadecanoylglycerol ⇌ CMP + Phosphatidylglycerophosphate dioctadecanoyl  (cytosol)
   Genes: TQ29_RS15405

28. phosphatidylglycerol phosphate phosphatase (n-C18:0) (rxn09106_c0), EC 3.1.3.27
   H2O + Phosphatidylglycerophosphate dioctadecanoyl → Phosphate + H+ + Phosphatidylglycerol dioctadecanoyl  (cytosol)
   Genes: TQ29_RS09010 or TQ29_RS15390

29. Lysophospholipase L2 (2-acylglycerophosphotidate, n-C16:0) (rxn08820_c0), EC 3.1.1.5
   H2O + 2-hexadecanoyl-sn-glycerol 3-phosphate ⇌ 2 H+ + Glycerol-3-phosphate + Palmitate  (cytosol)
   Genes: TQ29_RS13285

30. glycerol-3-phosphate acyltransferase (C14:0) (rxn08547_c0), EC 2.3.1.15
   Glycerol-3-phosphate + Myristoyl-ACP → ACP + 1-tetradecanoyl-sn-glycerol 3-phosphate  (cytosol)
   Genes: TQ29_RS07680 and TQ29_RS15345

31. 1-tetradecanoyl-sn-glycerol 3-phosphate O-acyltransferase (n-C14:0) (rxn08084_c0), EC 2.3.1.51
   H+ + Myristoyl-ACP + 1-tetradecanoyl-sn-glycerol 3-phosphate → ACP + 1,2-ditetradecanoyl-sn-glycerol 3-phosphate  (cytosol)
   Genes: TQ29_RS09460

32. CDP-diacylglycerol synthetase (n-C14:0) (rxn08307_c0), EC 2.7.7.41
   CTP + 1,2-ditetradecanoyl-sn-glycerol 3-phosphate ⇌ PPi + H+ + CDP-1,2-ditetradecanoylglycerol  (cytosol)
   Genes: TQ29_RS08535

33. Phosphatidylglycerol synthase (n-C14:0) (rxn09109_c0), EC 2.7.8.5
   Glycerol-3-phosphate + CDP-1,2-ditetradecanoylglycerol ⇌ CMP + Phosphatidylglycerophosphate ditetradecanoyl  (cytosol)
   Genes: TQ29_RS15405

34. phosphatidylglycerol phosphate phosphatase (n-C14:0) (rxn09102_c0), EC 3.1.3.27
   H2O + Phosphatidylglycerophosphate ditetradecanoyl → Phosphate + H+ + Phosphatidylglycerol ditetradecanoyl  (cytosol)
   Genes: TQ29_RS09010 or TQ29_RS15390

35. diacylglycerol kinase (n-C14:0) (rxn08295_c0), EC 2.7.1.107
   ATP + 1,2-Diacyl-sn-glycerol ditetradecanoyl ⇌ ADP + 1,2-ditetradecanoyl-sn-glycerol 3-phosphate  (cytosol)
   Genes: TQ29_RS15385

36. Lysophospholipase L1 (2-acylglycerophosphotidate, n-C14:0) (periplasm) (rxn08797_c0), EC 3.1.1.5
   H2O + 1-tetradecanoyl-sn-glycerol 3-phosphate ⇌ H+ + Glycerol-3-phosphate + Myristic acid  (cytosol)
   Genes: TQ29_RS13285

37. glycerol-3-phosphate acyltransferase (C18:1) (rxn08552_c0), EC 2.3.1.15
   2 H+ + Glycerol-3-phosphate + Octadecenoyl-ACP → ACP + 1-octadec-11-enoyl-sn-glycerol 3-phosphate  (cytosol)
   Genes: TQ29_RS07680 and TQ29_RS15345

38. 1-octadec-7-enoyl-sn-glycerol 3-phosphate O-acyltransferase (n-C18:1) (rxn08089_c0), EC 2.3.1.51
   H+ + Octadecenoyl-ACP + 1-octadec-11-enoyl-sn-glycerol 3-phosphate → ACP + 1,2-dioctadec-11-enoyl-sn-glycerol 3-phosphate  (cytosol)
   Genes: TQ29_RS09460

39. diacylglycerol kinase (n-C18:1) (rxn08300_c0), EC 2.7.1.107
   ATP + 1,2-Diacyl-sn-glycerol dioctadec-11-enoyl ⇌ ADP + 1,2-dioctadec-11-enoyl-sn-glycerol 3-phosphate  (cytosol)
   Genes: TQ29_RS15385

40. CDP-diacylglycerol synthetase (n-C18:1) (rxn08312_c0), EC 2.7.7.41
   CTP + 1,2-dioctadec-11-enoyl-sn-glycerol 3-phosphate ⇌ PPi + H+ + CDP-1,2-dioctadec-11-enoylglycerol  (cytosol)
   Genes: TQ29_RS08535

41. Phosphatidylglycerol synthase (n-C14:1) (rxn09110_c0), EC 2.7.8.5
   Glycerol-3-phosphate + CDP-1,2-ditetradec-7-enoylglycerol ⇌ CMP + Phosphatidylglycerophosphate ditetradec-7-enoyl  (cytosol)
   Genes: TQ29_RS15405

42. phosphatidylglycerol phosphate phosphatase (n-C14:1) (rxn09103_c0), EC 3.1.3.27
   H2O + Phosphatidylglycerophosphate ditetradec-7-enoyl → Phosphate + H+ + Phosphatidylglycerol ditetradec-7-enoyl  (cytosol)
   Genes: TQ29_RS09010 or TQ29_RS15390

43. Lysophospholipase L2 (2-acylglycerophosphotidate, n-C14:0) (rxn08818_c0), EC 3.1.1.5
   H2O + 2-tetradecanoyl-sn-glycerol 3-phosphate ⇌ 2 H+ + Glycerol-3-phosphate + Myristic acid  (cytosol)
   Genes: TQ29_RS13285

44. glycerol-3-phosphate acyltransferase (C14:1) (rxn08548_c0), EC 2.3.1.15
   2 H+ + Glycerol-3-phosphate + Tetradecenoyl-ACP → ACP + 1-tetradec-7-enoyl-sn-glycerol 3-phosphate  (cytosol)
   Genes: TQ29_RS07680 and TQ29_RS15345

45. Lysophospholipase L1 (2-acylglycerophosphotidate, n-C14:1) (periplasm) (rxn08798_c0), EC 3.1.1.5
   H2O + 1-tetradec-7-enoyl-sn-glycerol 3-phosphate → 2 H+ + Glycerol-3-phosphate + tetradecenoate  (cytosol)
   Genes: TQ29_RS13285

46. glycerol-3-phosphate acyltransferase (C16:1) (rxn08550_c0), EC 2.3.1.15
   2 H+ + Glycerol-3-phosphate + Hexadecenoyl-ACP → ACP + 1-hexadec-9-enoyl-sn-glycerol 3-phosphate  (cytosol)
   Genes: TQ29_RS07680 and TQ29_RS15345

47. 1-hexadec-7-enoyl-sn-glycerol 3-phosphate O-acyltransferase (n-C16:1) (rxn08087_c0), EC 2.3.1.51
   H+ + Hexadecenoyl-ACP + 1-hexadec-9-enoyl-sn-glycerol 3-phosphate → ACP + 1,2-dihexadec-9-enoyl-sn-glycerol 3-phosphate  (cytosol)
   Genes: TQ29_RS09460

48. CDP-diacylglycerol synthetase (n-C16:1) (rxn08310_c0), EC 2.7.7.41
   CTP + 1,2-dihexadec-9-enoyl-sn-glycerol 3-phosphate ⇌ PPi + H+ + CDP-1,2-dihexadec-9-enoylglycerol  (cytosol)
   Genes: TQ29_RS08535

49. Phosphatidylglycerol synthase (n-C16:1) (rxn09112_c0), EC 2.7.8.5
   Glycerol-3-phosphate + CDP-1,2-dihexadec-9-enoylglycerol ⇌ CMP + Phosphatidylglycerophosphate dihexadec-9-enoyl  (cytosol)
   Genes: TQ29_RS15405

50. phosphatidylglycerol phosphate phosphatase (n-C16:1) (rxn09105_c0), EC 3.1.3.27
   H2O + Phosphatidylglycerophosphate dihexadec-9-enoyl → Phosphate + H+ + Phosphatidylglycerol dihexadec-9-enoyl  (cytosol)
   Genes: TQ29_RS09010 or TQ29_RS15390

51. diacylglycerol kinase (n-C16:1) (rxn08298_c0), EC 2.7.1.107
   ATP + 1,2-Diacyl-sn-glycerol dihexadec-9-enoyl ⇌ ADP + 1,2-dihexadec-9-enoyl-sn-glycerol 3-phosphate  (cytosol)
   Genes: TQ29_RS15385

52. Lysophospholipase L1 (2-acylglycerophosphotidate, n-C16:1) (periplasm) (rxn08800_c0), EC 3.1.1.5
   H2O + 1-hexadec-9-enoyl-sn-glycerol 3-phosphate ⇌ 2 H+ + Glycerol-3-phosphate + hexadecenoate  (cytosol)
   Genes: TQ29_RS13285

53. glycerol-3-phosphate acyltransferase (C16:0) (rxn08549_c0), EC 2.3.1.15
   2 H+ + Glycerol-3-phosphate + Palmitoyl-ACP → ACP + 1-hexadecanoyl-sn-glycerol 3-phosphate  (cytosol)
   Genes: TQ29_RS07680 and TQ29_RS15345

54. 1-hexadecanoyl-sn-glycerol 3-phosphate O-acyltransferase (n-C16:0) (rxn08086_c0), EC 2.3.1.51
   H+ + Palmitoyl-ACP + 1-hexadecanoyl-sn-glycerol 3-phosphate → ACP + 1,2-dihexadecanoyl-sn-glycerol 3-phosphate  (cytosol)
   Genes: TQ29_RS09460

55. diacylglycerol kinase (n-C16:0) (rxn08297_c0), EC 2.7.1.107
   ATP + 1,2-Diacyl-sn-glycerol dihexadecanoyl ⇌ ADP + 1,2-dihexadecanoyl-sn-glycerol 3-phosphate  (cytosol)
   Genes: TQ29_RS15385

56. CDP-diacylglycerol synthetase (n-C16:0) (rxn08309_c0), EC 2.7.7.41
   CTP + 1,2-dihexadecanoyl-sn-glycerol 3-phosphate ⇌ PPi + H+ + CDP-1,2-dihexadecanoylglycerol  (cytosol)
   Genes: TQ29_RS08535

57. Lysophospholipase L1 (2-acylglycerophosphoglycerol, n-C16:1) (periplasm) (rxn08814_c0), EC 3.1.1.5
   H2O + 1-Acyl-sn-glycero-3-phosphoglycerol hexadec-9-enoyl ⇌ H+ + Glycerophosphoglycerol + hexadecenoate  (cytosol)
   Genes: TQ29_RS13285

58. Glycerophosphodiester phosphodiesterase (Glycerophosphoglycerol) (rxn08669_c0), EC 3.1.4.46
   H2O + Glycerophosphoglycerol → H+ + Glycerol-3-phosphate + Glycerol  (cytosol)
   Genes: TQ29_RS10255 and TQ29_RS01505 and TQ29_RS10315 and TQ29_RS06925 and TQ29_RS11375

59. Lysophospholipase L2 (2-acylglycerophosphoglycerol, n-C12:0) (rxn08845_c0), EC 3.1.1.5
   H2O + 2-Acyl-sn-glycero-3-phosphoglycerol dodecanoyl ⇌ H+ + ddca + Glycerophosphoglycerol  (cytosol)
   Genes: TQ29_RS13285

60. Lysophospholipase L1 (2-acylglycerophosphoethanolamine, n-C12:0) (periplasm) (rxn08803_c0), EC 3.1.1.5
   H2O + 1-Acyl-sn-glycero-3-phosphoethanolamine dodecanoyl ⇌ H+ + Glycerophosphoethanolamine + ddca  (cytosol)
   Genes: TQ29_RS13285

61. Lysophospholipase L2 (2-acylglycerophosphoethanolamine, n-C18:1) (rxn08844_c0), EC 3.1.1.5
   H2O + 2-Acyl-sn-glycero-3-phosphoethanolamine octadec-11-enoyl ⇌ H+ + Glycerophosphoethanolamine + octadecenoate  (cytosol)
   Genes: TQ29_RS13285

62. Lysophospholipase L2 (2-acylglycerophosphoethanolamine, n-C14:0) (rxn08839_c0), EC 3.1.1.5
   H2O + 2-Acyl-sn-glycero-3-phosphoethanolamine tetradecanoyl ⇌ H+ + Glycerophosphoethanolamine + Myristic acid  (cytosol)
   Genes: TQ29_RS13285

63. Lysophospholipase L2 (2-acylglycerophosphoethanolamine, n-C18:0) (rxn08843_c0), EC 3.1.1.5
   H2O + 2-Acyl-sn-glycero-3-phosphoethanolamine (n-C18:0) ⇌ H+ + Glycerophosphoethanolamine + ocdca  (cytosol)
   Genes: TQ29_RS13285

64. Lysophospholipase L1 (2-acylglycerophosphoethanolamine, n-C14:0) (periplasm) (rxn08804_c0), EC 3.1.1.5
   H2O + 1-Acyl-sn-glycero-3-phosphoethanolamine tetradecanoyl ⇌ H+ + Glycerophosphoethanolamine + Myristic acid  (cytosol)
   Genes: TQ29_RS13285

65. sn-Glycero-3-phosphoethanolamine glycerophosphohydrolase (rxn01073_c0), EC 3.1.4.2, 3.1.4.46
   H2O + Glycerophosphoethanolamine → H+ + Glycerol-3-phosphate + Aminoethanol  (cytosol)
   Genes: TQ29_RS10255 and TQ29_RS01505 and TQ29_RS10315 and TQ29_RS06925 and TQ29_RS11375

66. ethanolamine ammonia-lyase (acetaldehyde-forming) (rxn00539_c0), EC 4.3.1.7
   Aminoethanol → NH3 + Acetaldehyde  (cytosol)
   Genes: TQ29_RS03490 or TQ29_RS03485

67. Lysophospholipase L1 (2-acylglycerophosphoethanolamine, n-C16:0) (periplasm) (rxn08806_c0), EC 3.1.1.5
   H2O + 1-Acyl-sn-glycero-3-phosphoethanolamine hexadecanoyl ⇌ H+ + Palmitate + Glycerophosphoethanolamine  (cytosol)
   Genes: TQ29_RS13285

68. Lysophospholipase L1 (2-acylglycerophosphoglycerol, n-C16:0) (periplasm) (rxn08813_c0), EC 3.1.1.5
   H2O + 1-Acyl-sn-glycero-3-phosphoglycerol hexadecanoyl ⇌ H+ + Palmitate + Glycerophosphoglycerol  (cytosol)
   Genes: TQ29_RS13285

69. Lysophospholipase L2 (2-acylglycerophosphoglycerol, n-C16:0) (rxn08848_c0), EC 3.1.1.5
   H2O + 2-Acyl-sn-glycero-3-phosphoglycerol hexadecanoyl ⇌ H+ + Palmitate + Glycerophosphoglycerol  (cytosol)
   Genes: TQ29_RS13285

70. Lysophospholipase L1 (2-acylglycerophosphoglycerol, n-C18:0) (periplasm) (rxn08815_c0), EC 3.1.1.5
   H2O + 1-Acyl-sn-glycero-3-phosphoglycerol octadecanoyl ⇌ H+ + ocdca + Glycerophosphoglycerol  (cytosol)
   Genes: TQ29_RS13285

71. Lysophospholipase L2 (2-acylglycerophosphoglycerol, n-C18:0) (rxn08850_c0), EC 3.1.1.5
   H2O + 2-Acyl-sn-glycero-3-phosphoglycerol octadecanoyl ⇌ H+ + ocdca + Glycerophosphoglycerol  (cytosol)
   Genes: TQ29_RS13285

72. Lysophospholipase L1 (2-acylglycerophosphoglycerol, n-C14:1) (periplasm) (rxn08812_c0), EC 3.1.1.5
   H2O + 1-Acyl-sn-glycero-3-phosphoglycerol tetradec-7-enoyl ⇌ H+ + Glycerophosphoglycerol + tetradecenoate  (cytosol)
   Genes: TQ29_RS13285

73. Lysophospholipase L2 (2-acylglycerophosphoglycerol, n-C14:0) (rxn08846_c0), EC 3.1.1.5
   H2O + 2-Acyl-sn-glycero-3-phosphoglycerol tetradecanoyl ⇌ H+ + Glycerophosphoglycerol + Myristic acid  (cytosol)
   Genes: TQ29_RS13285

74. Lysophospholipase L2 (2-acylglycerophosphoglycerol, n-C18:1) (rxn08851_c0), EC 3.1.1.5
   H2O + 2-Acyl-sn-glycero-3-phosphoglycerol octadec-11-enoyl ⇌ H+ + Glycerophosphoglycerol + octadecenoate  (cytosol)
   Genes: TQ29_RS13285

75. Lysophospholipase L1 (2-acylglycerophosphoglycerol, n-C12:0) (periplasm) (rxn08810_c0), EC 3.1.1.5
   H2O + 1-Acyl-sn-glycero-3-phosphoglycerol dodecanoyl ⇌ H+ + ddca + Glycerophosphoglycerol  (cytosol)
   Genes: TQ29_RS13285

76. Lysophospholipase L1 (2-acylglycerophosphoglycerol, n-C14:0) (periplasm) (rxn08811_c0), EC 3.1.1.5
   H2O + 1-Acyl-sn-glycero-3-phosphoglycerol tetradecanoyl ⇌ H+ + Glycerophosphoglycerol + Myristic acid  (cytosol)
   Genes: TQ29_RS13285

77. Lysophospholipase L1 (2-acylglycerophosphoglycerol, n-C18:1) (periplasm) (rxn08816_c0), EC 3.1.1.5
   H2O + 1-Acyl-sn-glycero-3-phosphoglycerol octadec-11-enoyl ⇌ H+ + Glycerophosphoglycerol + octadecenoate  (cytosol)
   Genes: TQ29_RS13285

78. Lysophospholipase L2 (2-acylglycerophosphoglycerol, n-C16:1) (rxn08849_c0), EC 3.1.1.5
   H2O + 2-Acyl-sn-glycero-3-phosphoglycerol hexadec-9-enoyl ⇌ H+ + Glycerophosphoglycerol + hexadecenoate  (cytosol)
   Genes: TQ29_RS13285

79. Lysophospholipase L2 (2-acylglycerophosphoethanolamine, n-C16:1) (rxn08842_c0), EC 3.1.1.5
   H2O + 2-Acyl-sn-glycero-3-phosphoethanolamine hexadec-9-enoyl ⇌ H+ + Glycerophosphoethanolamine + hexadecenoate  (cytosol)
   Genes: TQ29_RS13285

80. Lysophospholipase L1 (2-acylglycerophosphoethanolamine, n-C14:1) (periplasm) (rxn08805_c0), EC 3.1.1.5
   H2O + 1-Acyl-sn-glycero-3-phosphoethanolamine tetradec-7-enoyl ⇌ H+ + Glycerophosphoethanolamine + tetradecenoate  (cytosol)
   Genes: TQ29_RS13285

81. 1-tetradec-7-enoyl-sn-glycerol 3-phosphate O-acyltransferase (n-C14:1) (rxn08085_c0), EC 2.3.1.51
   H+ + Tetradecenoyl-ACP + 1-tetradec-7-enoyl-sn-glycerol 3-phosphate → ACP + 1,2-ditetradec-7-enoyl-sn-glycerol 3-phosphate  (cytosol)
   Genes: TQ29_RS09460

82. diacylglycerol kinase (n-C14:1) (rxn08296_c0), EC 2.7.1.107
   ATP + 1,2-Diacyl-sn-glycerol ditetradec-7-enoyl ⇌ ADP + 1,2-ditetradec-7-enoyl-sn-glycerol 3-phosphate  (cytosol)
   Genes: TQ29_RS15385

83. CDP-diacylglycerol synthetase (n-C14:1) (rxn08308_c0), EC 2.7.7.41
   CTP + 1,2-ditetradec-7-enoyl-sn-glycerol 3-phosphate ⇌ PPi + H+ + CDP-1,2-ditetradec-7-enoylglycerol  (cytosol)
   Genes: TQ29_RS08535

84. 1-octadecanoyl-sn-glycerol 3-phosphate O-acyltransferase (n-C18:0) (rxn08088_c0), EC 2.3.1.51
   2 H+ + Octadecanoyl-ACP + 1-octadecanoyl-sn-glycerol 3-phosphate → ACP + 1,2-dioctadecanoyl-sn-glycerol 3-phosphate  (cytosol)
   Genes: TQ29_RS09460

85. CDP-diacylglycerol synthetase (n-C18:0) (rxn08311_c0), EC 2.7.7.41
   CTP + 1,2-dioctadecanoyl-sn-glycerol 3-phosphate ⇌ PPi + H+ + CDP-1,2-dioctadecanoylglycerol  (cytosol)
   Genes: TQ29_RS08535

86. Phosphatidylserine syntase (n-C18:0) (rxn09210_c0), EC 2.7.8.8
   L-Serine + CDP-1,2-dioctadecanoylglycerol → CMP + 2 H+ + phosphatidylserine dioctadecanoyl  (cytosol)

87. Phosphatidylserine decarboxylase (n-C18:0) (rxn09202_c0), EC 4.1.1.65
   2 H+ + phosphatidylserine dioctadecanoyl → CO2 + phosphatidylethanolamine dioctadecanoyl  (cytosol)

88. diacylglycerol kinase (n-C18:0) (rxn08299_c0), EC 2.7.1.107
   ATP + 1,2-Diacyl-sn-glycerol dioctadecanoyl ⇌ ADP + 1,2-dioctadecanoyl-sn-glycerol 3-phosphate  (cytosol)
   Genes: TQ29_RS15385

89. sn-Glycero-3-phosphocholine glycerophosphohydrolase (rxn00758_c0), EC 3.1.4.2, 3.1.4.46
   H2O + Glycerophosphocholine → H+ + Glycerol-3-phosphate + Choline  (cytosol)
   Genes: TQ29_RS10255 and TQ29_RS01505 and TQ29_RS10315 and TQ29_RS06925 and TQ29_RS11375

90. Lysophospholipase L2 (2-acylglycerophosphoglycerol, n-C14:1) (rxn08847_c0), EC 3.1.1.5
   H2O + 2-Acyl-sn-glycero-3-phosphoglycerol tetradec-7-enoyl → H+ + Glycerophosphoglycerol + tetradecenoate  (cytosol)
   Genes: TQ29_RS13285

91. Lysophospholipase L2 (2-acylglycerophosphoethanolamine, n-C14:1) (rxn08840_c0), EC 3.1.1.5
   H2O + 2-Acyl-sn-glycero-3-phosphoethanolamine tetradec-7-enoyl → H+ + Glycerophosphoethanolamine + tetradecenoate  (cytosol)
   Genes: TQ29_RS13285

92. Lysophospholipase L1 (2-acylglycerophosphoethanolamine, n-C18:0) (periplasm) (rxn08808_c0), EC 3.1.1.5
   H2O + H+ + L-2-Lysophosphatidylethanolamine → Glycerophosphoethanolamine + ocdca  (cytosol)
   Genes: TQ29_RS13285

93. Lysophospholipase L2 (2-acylglycerophosphotidate, n-C14:1) (rxn08819_c0), EC 3.1.1.5
   H2O + 2-tetradec-7-enoyl-sn-glycerol 3-phosphate → 2 H+ + Glycerol-3-phosphate + tetradecenoate  (cytosol)
   Genes: TQ29_RS13285

Genes: TQ29_RS13285, TQ29_RS09460, TQ29_RS03490, TQ29_RS03485, TQ29_RS15385, TQ29_RS08535, TQ29_RS10255, TQ29_RS01505, TQ29_RS10315, TQ29_RS06925, TQ29_RS11375, TQ29_RS09010, TQ29_RS15390, TQ29_RS03615, TQ29_RS00030, TQ29_RS07680, TQ29_RS15345, TQ29_RS15405, TQ29_RS04980